# ANGPT1
Organism: Sus scrofa
Protein name: Angiopoietin-1

Receptors in cell-cell communication lists:
ITGA5: listed by ConnectomeDB2025; inferred from the human pair; PMID 15781448
ITGB1 (Integrin beta-1): listed by ConnectomeDB2025; inferred from the human pair; PMID 15690488, 15781448, 19379779
TEK: listed by ConnectomeDB2025; inferred from the human pair; PMID 12427764, 8980223, 8980224, 9723709
TIE1: listed by ConnectomeDB2025; inferred from the human pair; PMID 11172728, 15851516